Protein biosynthesis > ribosome biogenesis > large ribosomal subunit (LSU) > LSU proteome > component RPL38
Zoysia japonica ssp. nagirizaki, MapMan bin assignment (PLAZA 5.0)

Identifier: 17.1.2.1.41
Parent bin: Protein biosynthesis > ribosome biogenesis > large ribosomal subunit (LSU) > LSU proteome

Genes assigned to this bin (2):
- Zjn_sc00015.1.g07060.1.sm.mkhc
- Zjn_sc00078.1.g02210.1.sm.mkhc
